# Cell cycle organisation > cytokinesis > phragmoplast microtubule organization > microtubule plus-end-tracking protein (EB1)

Organism: Elaeis guineensis
Source: MapMan bin assignment (PLAZA 5.0)

Genes assigned to this bin (1):
- p5.00_sc00103_p0125

Identifier: 13.4.3.1
Parent bin: Cell cycle organisation > cytokinesis > phragmoplast microtubule organization
